Carbohydrate-active enzymes of one genome, by CAZy family (locus or protein name [GenBank protein]).
Glycoside Hydrolases (GH) in 2 proteins

GH25
  ORF [AFQ95953.1]
GH73
  ORF [AFQ95957.1]

Together, these records describe Streptococcus phage LYGO9.